# Sphingolipid metabolism - Paraburkholderia xenovorans LB400
KEGG pathway bxe00600
Organism: Paraburkholderia xenovorans LB400 (Prokaryotes > Bacteria > Betaproteobacteria > Paraburkholderia)
The steps and any description are KEGG's general ones. This genome's genes are matched to them by orthology.
Class: Metabolism > Lipid metabolism

Reactions:
* Sulfatide => Galactosylceramide. Sulfatide + H2O <=> Galactosylceramide + Sulfate (R04856, EC 3.1.6.1). Catalysed by arylsulfatase: Bxe_A2132.

Other genes on the map:
* Bxe_A2063: Putative (ceramide) glucosyltransferase
* Bxe_A2068: Putative (ceramide) glycosyl transferase, family2
* Bxe_B0384: putative glycosyltransferase
